# Secondary metabolism > phenolics > p-coumaroyl-CoA biosynthesis > p-coumarate:CoA ligase (4CL)

Organism: Vaccinium macrocarpon
Source: MapMan bin assignment (PLAZA 5.0)

Genes assigned to this bin (3):
- vmacro13117
- vmacro19091
- vmacro22175

Identifier: 9.2.1.3
Parent bin: Secondary metabolism > phenolics > p-coumaroyl-CoA biosynthesis
